RNA biosynthesis > RNA polymerase II-dependent transcription > transcription co-activation > MEDIATOR complex > other components
Asparagus officinalis, MapMan bin assignment (PLAZA 5.0)

Identifier: 15.3.4.4.5
Parent bin: RNA biosynthesis > RNA polymerase II-dependent transcription > transcription co-activation > MEDIATOR complex
Child terms with annotated genes: RNA biosynthesis > RNA polymerase II-dependent transcription > transcription co-activation > MEDIATOR complex > other components > component MED25 (1); RNA biosynthesis > RNA polymerase II-dependent transcription > transcription co-activation > MEDIATOR complex > other components > component MED26 (3); RNA biosynthesis > RNA polymerase II-dependent transcription > transcription co-activation > MEDIATOR complex > other components > component MED34 (1)

RNA biosynthesis > RNA polymerase II-dependent transcription > transcription co-activation > MEDIATOR complex > other components > component MED25 (1):
evm.TU.AsparagusV1_05.1030.V1.1

RNA biosynthesis > RNA polymerase II-dependent transcription > transcription co-activation > MEDIATOR complex > other components > component MED26 (3):
- evm.TU.AsparagusV1_02.1954.V1.1
- evm.TU.AsparagusV1_02.1955.V1.1
- evm.TU.AsparagusV1_08.3040.V1.1

RNA biosynthesis > RNA polymerase II-dependent transcription > transcription co-activation > MEDIATOR complex > other components > component MED34 (1):
- evm.TU.AsparagusV1_04.1057.V1.1
